A KEGG organism pathway
Organism: Methanobacterium congolense (Prokaryotes > Archaea > Methanobacteriota > Methanobacterium)
Derived from the reference map by orthology, which does not show that the pathway is active here.

## Reaction sequence 1
1. CO2 <=> CO. CO + H2O + 2 Oxidized ferredoxin <=> CO2 + 2 Reduced ferredoxin + 2 H+ (R07157, EC 1.2.7.4). Catalysed by anaerobic carbon-monoxide dehydrogenase, CODH/ACS complex subunit alpha: cdhA (MCBB_1821); anaerobic carbon-monoxide dehydrogenase, CODH/ACS complex subunit epsilon: cdhB (MCBB_1820); anaerobic carbon-monoxide dehydrogenase iron sulfur subunit: MCBB_1791, MCBB_1792.
2. CO => Acetyl-CoA. Acetyl-CoA + 5,6,7,8-Tetrahydromethanopterin <=> CoA + 5-Methyl-5,6,7,8-tetrahydromethanopterin + CO (R09096). Catalysed by acetyl-CoA decarbonylase/synthase, CODH/ACS complex subunit beta: cdhC (MCBB_1819); acetyl-CoA decarbonylase/synthase, CODH/ACS complex subunit delta: cdhD (MCBB_1817); acetyl-CoA decarbonylase/synthase, CODH/ACS complex subunit gamma: cdhE (MCBB_1816). Alternatively: Acetyl-CoA + Tetrahydrosarcinapterin <=> CoA + 5-Methyl-H4SPT + CO (R10219). Catalysed by acetyl-CoA decarbonylase/synthase, CODH/ACS complex subunit beta: cdhC; acetyl-CoA decarbonylase/synthase, CODH/ACS complex subunit delta: cdhD; acetyl-CoA decarbonylase/synthase, CODH/ACS complex subunit gamma: cdhE.

## Further reactions
- Glycine => L-Serine. 5,10-Methylenetetrahydrofolate + Glycine + H2O <=> Tetrahydrofolate + L-Serine (R00945, EC 2.1.2.1). Catalysed by glycine hydroxymethyltransferase: glyA (MCBB_2244).
- 2-Phospho-D-glycerate <=> Phosphoenolpyruvate. 2-Phospho-D-glycerate <=> Phosphoenolpyruvate + H2O (R00658, EC 4.2.1.11). Catalysed by enolase 1/2/3: eno (MCBB_1342).
- Oxaloacetate => (S)-Malate. (S)-Malate + NAD+ <=> Oxaloacetate + NADH + H+ (R00342, EC 1.1.1.37). Catalysed by malate dehydrogenase: mdh_3 (MCBB_1647).
- Coenzyme M 7-mercaptoheptanoylthreonine-phosphate heterodisulfide => Coenzyme B + Coenzyme M. Coenzyme B + Coenzyme M + 2 Reduced ferredoxin + 2 CO2 + 2 H+ <=> Coenzyme M 7-mercaptoheptanoylthreonine-phosphate heterodisulfide + 2 Oxidized ferredoxin + 2 Formate (R11944, EC 1.8.98.6). Catalysed by formate dehydrogenase (coenzyme F420) beta subunit: fdhB1 (MCBB_2029), fdhB3 (MCBB_2031); formate dehydrogenase (coenzyme F420) alpha subunit: fdhA (MCBB_2028).
- (2R)-3-Sulfolactate => 3-Sulfopyruvate. (2R)-3-Sulfolactate + NAD+ <=> 3-Sulfopyruvate + NADH + H+ (R07136, EC 1.1.1.37). Catalysed by malate dehydrogenase: mdh_3.
- Glycerone phosphate <=> D-Fructose 1,6-bisphosphate. D-Fructose 1,6-bisphosphate <=> Glycerone phosphate + D-Glyceraldehyde 3-phosphate (R01068, EC 4.1.2.13). Catalysed by fructose 1,6-bisphosphate aldolase/phosphatase: MCBB_1644; fructose-bisphosphate aldolase / 2-amino-3,7-dideoxy-D-threo-hept-6-ulosonate synthase: aroA' (MCBB_0939).
- D-Fructose 1,6-bisphosphate => D-Fructose 6-phosphate. D-Fructose 1,6-bisphosphate + H2O <=> D-Fructose 6-phosphate + Orthophosphate (R00762, EC 3.1.3.11). Catalysed by fructose 1,6-bisphosphate aldolase/phosphatase: MCBB_1644.
- D-Ribulose 5-phosphate + Formaldehyde <=> D-arabino-Hex-3-ulose 6-phosphate (R05338, EC 4.1.2.43). Catalysed by bifunctional enzyme Fae/Hps: fae-hps_1 (MCBB_0021).
- D-arabino-Hex-3-ulose 6-phosphate <=> D-Fructose 6-phosphate (R05339, EC 5.3.1.27). Catalysed by 6-phospho-3-hexuloisomerase: MCBB_0119, MCBB_1608.
- L-Serine => 5,10-Methylenetetrahydromethanopterin. L-Serine + 5,6,7,8-Tetrahydromethanopterin <=> 5,10-Methylenetetrahydromethanopterin + Glycine + H2O (R09099, EC 2.1.2.1). Catalysed by glycine hydroxymethyltransferase: glyA.
- Formate => CO2. Formate + Coenzyme F420 <=> CO2 + Reduced coenzyme F420 (R10797, EC 1.17.98.3). Catalysed by formate dehydrogenase (coenzyme F420) beta subunit: fdhB1, fdhB3; formate dehydrogenase (coenzyme F420) alpha subunit: fdhA.
- 5,6,7,8-Tetrahydromethanopterin + Formaldehyde => 5,10-Methylenetetrahydromethanopterin. 5,6,7,8-Tetrahydromethanopterin + Formaldehyde <=> 5,10-Methylenetetrahydromethanopterin + H2O (R08058, EC 4.2.1.147). Catalysed by bifunctional enzyme Fae/Hps: fae-hps_1.
- Methylamine => N-Methyl-L-glutamate. Methylamine + L-Glutamate <=> Ammonia + N-Methyl-L-glutamate (R01586, EC 2.1.1.21). Catalysed by methylamine---glutamate N-methyltransferase subunit A: MCBB_1650; methylamine---glutamate N-methyltransferase subunit B: glxC (MCBB_1651), fwdC3 (MCBB_2012).

Name of this pathway: Methane metabolism - Methanobacterium congolense
KEGG pathway mcub00680
Class: Metabolism > Energy metabolism

## Modules complete in this genome
- Coenzyme M biosynthesis (M00358)
- Methanogenesis, methanol => methane (M00356)
- Methanogenesis, acetate => methane (M00357)
- F420 biosynthesis, archaea (M00378)
- Acetyl-CoA pathway, CO2 => acetyl-CoA (M00422)
- 2-Oxocarboxylic acid chain extension, 2-oxoglutarate => 2-oxoadipate => 2-oxopimelate => 2-oxosuberate (M00608)
- Methanogenesis, CO2 => methane (M00567)
